L-proline biosynthesis in Rhizobium sophorae

Class: Amino-acid biosynthesis. Proteins placed by automatic annotation (unreviewed entries).

Sub-pathway: L-glutamate 5-semialdehyde from L-glutamate
Step 1 of 2: glutamate 5-kinase (EC 2.7.2.11). Genes: proB (G9X64_33265, A0A7Y3SCR3)
  L-glutamate + ATP = L-glutamyl 5-phosphate + ADP [RHEA:14877]
Step 2 of 2: glutamate-5-semialdehyde dehydrogenase (EC 1.2.1.41). Genes: proA (G9X64_33260, A0A7Y3SFF7)
  L-glutamate 5-semialdehyde + phosphate + NADP(+) = L-glutamyl 5-phosphate + NADPH + H(+) [RHEA:19541]

Sub-pathway: L-proline from L-glutamate 5-semialdehyde
Step 1 of 1: pyrroline-5-carboxylate reductase (EC 1.5.1.2). Genes: proC (G9X64_36190, A0A7Y3WJ30)
  L-proline + NAD(+) = (S)-1-pyrroline-5-carboxylate + NADH + 2 H(+) [RHEA:14105]
  L-proline + NADP(+) = (S)-1-pyrroline-5-carboxylate + NADPH + 2 H(+) [RHEA:14109]
Step 1 of 1: pyrroline-5-carboxylate reductase (EC 1.5.1.2). Genes: proC (G9X64_15210, A0A7Y3S6G2)
  L-proline + NADP(+) = (S)-1-pyrroline-5-carboxylate + NADPH + 2 H(+) [RHEA:14109]
  L-proline + NAD(+) = (S)-1-pyrroline-5-carboxylate + NADH + 2 H(+) [RHEA:14105]

Not placed at a step:
Other members. Genes: G9X64_13595 (A0A7Y3S5M2)
